Taurine and hypotaurine metabolism - Aliiglaciecola sp. LCG003
KEGG pathway alii00430
Organism: Aliiglaciecola sp. LCG003 (Prokaryotes > Bacteria > other Gammaproteobacteria > Aliiglaciecola)
Derived from the reference map by orthology, which does not show that the pathway is active here.
Class: Metabolism > Metabolism of other amino acids

Reactions
L-Glutamate => 2-Oxoglutarate. L-Glutamate + NAD+ + H2O <=> 2-Oxoglutarate + Ammonia + NADH + H+ (R00243, EC 1.4.1.2). Catalysed by glutamate dehydrogenase: QR722_09735.
Taurine => Sulfoacetaldehyde. Taurine + H2O + 2 Ferricytochrome c <=> Sulfoacetaldehyde + Ammonia + 2 Ferrocytochrome c + 2 H+ (R01685, EC 1.4.2.-). Catalysed by taurine dehydrogenase large subunit: QR722_16370.
Taurine => 5-L-Glutamyl-taurine. (5-L-Glutamyl)-peptide + Taurine <=> Peptide + 5-L-Glutamyl-taurine (R01687, EC 2.3.2.2). Catalysed by gamma-glutamyltranspeptidase / glutathione hydrolase: ggt (QR722_02790), QR722_09430, ggt (QR722_10380), ggt (QR722_10505).
L-Alanine <=> Pyruvate. L-Alanine + NAD+ + H2O <=> Pyruvate + Ammonia + NADH + H+ (R00396, EC 1.4.1.1). Catalysed by alanine dehydrogenase: ald (QR722_09100).
